NADH dehydrogenase in Anoxybacillus flavithermus WK1

Genome GCF_000019045.1 (Bacilli); 11 of 15 orthologous groups present.

- NuoB, NADH:ubiquinone oxidoreductase 20 kD subunit (chain B) or related Fe-S oxidoreductase (COG0377; EC 7.1.1.2): AFLV_RS14045 (WP_006319894.1, 170 aa)
- NuoD, NADH:ubiquinone oxidoreductase 49 kD subunit (chain D) (COG0649; EC 7.1.1.2): AFLV_RS14035 (WP_012576179.1, 366 aa)
- NuoK, NADH:ubiquinone oxidoreductase subunit 11 or 4L (chain K) (COG0713; EC 7.1.1.2): AFLV_RS14015 (WP_006319901.1, 103 aa)
- NuoA, NADH:ubiquinone oxidoreductase subunit 3 (chain A) (COG0838; EC 7.1.1.2): AFLV_RS14050 (WP_012576182.1, 132 aa)
- NuoJ, NADH:ubiquinone oxidoreductase subunit 6 (chain J) (COG0839; EC 7.1.1.2): AFLV_RS14020 (WP_012576177.1, 169 aa)
- NuoC, NADH:ubiquinone oxidoreductase 27 kD subunit (chain C) (COG0852; EC 7.1.1.2): AFLV_RS14040 (WP_012576180.1, 366 aa)
- NuoH, NADH:ubiquinone oxidoreductase subunit 1 (chain H) (COG1005; EC 7.1.1.2): AFLV_RS14030 (WP_012576178.1, 333 aa)
- NuoN, NADH:ubiquinone oxidoreductase subunit 2 (chain N) (COG1007; EC 7.1.1.2): AFLV_RS14000 (WP_012576174.1, 500 aa)
- NuoM, NADH:ubiquinone oxidoreductase subunit 4 (chain M) (COG1008; EC 7.1.1.2): AFLV_RS14005 (WP_012576175.1, 503 aa)
- NuoL, Membrane H+-translocase/NADH:ubiquinone oxidoreductase subunit 5 (chain L)/Multisubunit Na+/H+ antiporter, MnhA subunit (COG1009; EC 7.1.1.2): AFLV_RS10170 (WP_193330536.1, 794 aa), AFLV_RS14010 (WP_012576176.1, 618 aa)
- NuoI, Formate hydrogenlyase subunit 6/NADH:ubiquinone oxidoreductase 23 kD subunit (chain I) (COG1143; EC 7.1.1.2): AFLV_RS14025 (WP_003396988.1, 139 aa)
Not found in this genome: NuoG (COG1034), NuoF (COG1894), NuoE (COG1905), NDUFA12 (COG3761)
